Organism: Fragaria vesca
Source: MapMan bin assignment (PLAZA 5.0)

Genes assigned to this bin (2):
- FvH4_6g37740
- FvH4_3g28930

MapMan bin: Protein biosynthesis > ribosome biogenesis > large ribosomal subunit (LSU) > LSU processome > pre-60S ribosomal subunit nuclear assembly > regulatory GTPase (NOG1)
Identifier: 17.1.2.2.1.14
Parent bin: Protein biosynthesis > ribosome biogenesis > large ribosomal subunit (LSU) > LSU processome > pre-60S ribosomal subunit nuclear assembly
